Organism: Allobosea lathyri. Proteins placed by automatic annotation (unreviewed entries).

Sub-pathway: S-adenosyl-L-methionine from L-methionine
Step 1 of 1: methionine adenosyltransferase (EC 2.5.1.6). Genes: metK (SAMN04488115_105339, A0A1H6ABC5)
  L-methionine + ATP + H2O = S-adenosyl-L-methionine + phosphate + diphosphate [RHEA:21080]

Pathway: S-adenosyl-L-methionine biosynthesis (amino-acid biosynthesis) in Allobosea lathyri.
